Lipoprotein biosynthesis (signal peptide cleavage) in Actinomadura citrea

Class: Protein modification. Proteins placed by automatic annotation (unreviewed entries).

Other members. Genes: lspA (BJ999_003017, A0A7Y9GA77)
